Asparagine biosynthesis in Gymnodinialimonas ceratoperidinii J12C1-MA-4

Genome GCF_019297855.1 (Alphaproteobacteria); 1 of 2 orthologous groups present.

- AsnB, Asparagine synthetase B (glutamine-hydrolyzing) (COG0367; EC 6.3.5.4): KYE46_RS16300 (WP_219002107.1, 617 aa)
Not found in this genome: AsnA (COG2502)
